Organism: Terriglobus roseus DSM 18391. Proteins placed by automatic annotation (unreviewed entries).

Sub-pathway: protein N(6)-(lipoyl)lysine from octanoyl-[acyl-carrier-protein]
Step 1 of 2: lipoyl(octanoyl) transferase (EC 2.3.1.181). Genes: lipB (Terro_0152, I3ZB85)
  octanoyl-[ACP] + L-lysyl-[protein] = N(6)-octanoyl-L-lysyl-[protein] + holo-[ACP] + H(+) [RHEA:17665]
Step 2 of 2: lipoyl synthase (EC 2.8.1.8). Genes: lipA (Terro_0262, I3ZBJ3)
  [[Fe-S] cluster scaffold protein carrying a second [4Fe-4S](2+) cluster] + N(6)-octanoyl-L-lysyl-[protein] + 2 oxidized [2Fe-2S]-[ferredoxin] + 2 S-adenosyl-L-methionine + 4 H(+) = [[Fe-S] cluster scaffold protein] + N(6)-[(R)-dihydrolipoyl]-L-lysyl-[protein] + 4 Fe(3+) + 2 hydrogen sulfide + 2 5'-deoxyadenosine + 2 L-methionine + 2 reduced [2Fe-2S]-[ferredoxin] [RHEA:16585]

Pathway: protein lipoylation via endogenous pathway (protein modification) in Terriglobus roseus DSM 18391.
